Pathway: Butanoate metabolism - Sporomusa acidovorans
KEGG pathway sacv00650
Organism: Sporomusa acidovorans (Prokaryotes > Bacteria > other Bacillota > Sporomusa)
Projected from a reference pathway through KEGG orthologs, so not all of it need apply to this organism.
Only part of this genome's gene assignments is listed here.
Class: Metabolism > Carbohydrate metabolism

[Reactions]
* (S)-3-Hydroxy-3-methylglutaryl-CoA => Acetoacetate + Acetyl-CoA. (S)-3-Hydroxy-3-methylglutaryl-CoA <=> Acetyl-CoA + Acetoacetate (R01360, EC 4.1.3.4). Catalysed by hydroxymethylglutaryl-CoA lyase: yngG (SPACI_038090).
* 4-Aminobutanoate <=> Succinate semialdehyde. 4-Aminobutanoate + 2-Oxoglutarate <=> Succinate semialdehyde + L-Glutamate (R01648, EC 2.6.1.19). Catalysed by 4-aminobutyrate aminotransferase: argD_2 (SPACI_031930).
* Acetoacetyl-CoA <=> Acetoacetate. Acetoacetyl-CoA + Acetate <=> Acetoacetate + Acetyl-CoA (R01359, EC 2.8.3.8). Catalysed by acetate CoA/acetoacetate CoA-transferase alpha subunit: atoD (SPACI_048390); acetate CoA/acetoacetate CoA-transferase beta subunit: ctfB (SPACI_048380).
* Succinate <=> Fumarate. Quinone + Succinate <=> Hydroquinone + Fumarate (R02164, EC 1.3.5.1). Catalysed by succinate dehydrogenase flavoprotein subunit: frdA (SPACI_039440); succinate dehydrogenase iron-sulfur subunit: sdhB_1 (SPACI_002720); succinate dehydrogenase cytochrome b subunit: sdhE_1 (SPACI_002730).
* Pyruvate => (S)-2-Acetolactate. (S)-2-Acetolactate + CO2 <=> 2 Pyruvate (R00226, EC 2.2.1.6). Catalysed by acetolactate synthase I/II/III large subunit: ilvB_1 (SPACI_041690), ilvB_2 (SPACI_046430), ilvB_3 (SPACI_053910); acetolactate synthase I/III small subunit: ilvH_1 (SPACI_046420), ilvH_2 (SPACI_053970).
* (R)-Acetoin <=> (R,R)-Butane-2,3-diol. (R,R)-Butane-2,3-diol + NAD+ <=> (R)-Acetoin + NADH + H+ (R02946, EC 1.1.1.4). Catalysed by (R,R)-butanediol dehydrogenase / meso-butanediol dehydrogenase / diacetyl reductase: ydjJ (SPACI_035930).
* Diacetyl => (R)-Acetoin. (R)-Acetoin + NAD+ <=> Diacetyl + NADH + H+ (R02855, EC 1.1.1.303). Catalysed by (R,R)-butanediol dehydrogenase / meso-butanediol dehydrogenase / diacetyl reductase: ydjJ.
* Pyruvate => Acetyl-CoA. 2 Reduced ferredoxin + Acetyl-CoA + CO2 + 2 H+ <=> 2 Oxidized ferredoxin + Pyruvate + CoA (R01196, EC 1.2.7.1, 1.2.7.11). Catalysed by pyruvate ferredoxin oxidoreductase alpha subunit: porA (SPACI_045000); pyruvate ferredoxin oxidoreductase beta subunit: padI_1 (SPACI_044990); pyruvate ferredoxin oxidoreductase gamma subunit: padE_4 (SPACI_045020), SPACI_045410; 2-oxoglutarate/2-oxoacid ferredoxin oxidoreductase subunit alpha: korA_1 (SPACI_002910), korA_2 (SPACI_006520), korA_3 (SPACI_009040), korA_4 (SPACI_011940), korA_5 (SPACI_015700), padG_1 (SPACI_018890), korA_6 (SPACI_038060).
* Butanal => Butanoyl-CoA. Butanal + CoA + NAD+ <=> Butanoyl-CoA + NADH + H+ (R01172, EC 1.2.1.10). Catalysed by acetaldehyde dehydrogenase (acetylating): adhE_3 (SPACI_043990), adhE_4 (SPACI_046140); acetaldehyde dehydrogenase / alcohol dehydrogenase: adhE_2 (SPACI_009550).
* Butanoyl-CoA <=> Butanoylphosphate. Butanoyl-CoA + Orthophosphate <=> CoA + Butanoylphosphate (R01174, EC 2.3.1.19). Catalysed by phosphate butyryltransferase: pta_1 (SPACI_006550), pta_2 (SPACI_009010), pta_3 (SPACI_018880), pta_4 (SPACI_044970).
* Butanoyl-CoA => Crotonoyl-CoA. Butanoyl-CoA + FAD <=> FADH2 + Crotonoyl-CoA (R01175, EC 1.3.8.1). Catalysed by butyryl-CoA dehydrogenase: bcd_1 (SPACI_011130), SPACI_016270, mmgC_2 (SPACI_016810), bcd_2 (SPACI_037940), bcd_3 (SPACI_048350).
* Butanoyl-CoA <=> Butanoic acid. Butanoyl-CoA + Acetate <=> Butanoic acid + Acetyl-CoA (R01179, EC 2.8.3.8). Catalysed by acetate CoA/acetoacetate CoA-transferase alpha subunit: atoD; acetate CoA/acetoacetate CoA-transferase beta subunit: ctfB.
* Butanoic acid <=> Butanoylphosphate. ATP + Butanoic acid <=> ADP + Butanoylphosphate (R01688, EC 2.7.2.7). Catalysed by butyrate kinase: buk2_1 (SPACI_000180), buk2_2 (SPACI_006560), buk2_3 (SPACI_009020), buk2_4 (SPACI_029100), buk2_5 (SPACI_044980).
* Crotonoyl-CoA <=> (S)-3-Hydroxybutanoyl-CoA. (S)-3-Hydroxybutanoyl-CoA <=> Crotonoyl-CoA + H2O (R03026, EC 4.2.1.150). Catalysed by short-chain-enoyl-CoA hydratase: crt_1 (SPACI_011150), crt_2 (SPACI_048330).
* (S)-3-Hydroxybutanoyl-CoA <=> Acetoacetyl-CoA. (S)-3-Hydroxybutanoyl-CoA + NADP+ <=> Acetoacetyl-CoA + NADPH + H+ (R01976, EC 1.1.1.157). Catalysed by 3-hydroxybutyryl-CoA dehydrogenase: hbd_2 (SPACI_014870).
* (R)-3-Hydroxybutanoyl-CoA <=> Crotonoyl-CoA. (R)-3-Hydroxybutanoyl-CoA <=> Crotonoyl-CoA + H2O (R03027, EC 4.2.1.55). Catalysed by 3-hydroxybutyryl-CoA dehydratase: phaJ (SPACI_048360).
* Vinylacetyl-CoA <=> Crotonoyl-CoA (R03031, EC 5.3.3.3). Catalysed by 4-hydroxybutyryl-CoA dehydratase / vinylacetyl-CoA-Delta-isomerase: abfD_1 (SPACI_014920), abfD_2 (SPACI_016300).
* 2-Hydroxyglutarate <=> 2-Hydroxyglutaryl-CoA. Acetyl-CoA + 2-Hydroxyglutarate <=> Acetate + 2-Hydroxyglutaryl-CoA (R04000, EC 2.8.3.12). Catalysed by glutaconate CoA-transferase, subunit A: gctA_1 (SPACI_016370), gctA_2 (SPACI_036800); glutaconate CoA-transferase, subunit B: gctB_1 (SPACI_016380), gctB_2 (SPACI_036790).
* Glutaconyl-1-CoA => Crotonoyl-CoA. Glutaconyl-1-CoA <=> Crotonoyl-CoA + CO2 (R03028, EC 1.3.8.6, 7.2.4.5). Catalysed by carboxybiotin decarboxylase: gcdB (SPACI_019550); glutaconyl-CoA/methylmalonyl-CoA decarboxylase subunit gamma: gcdC_1 (SPACI_012090), gcdC_2 (SPACI_019540).
* 4-Hydroxybutyryl-CoA <=> Crotonoyl-CoA. 4-Hydroxybutyryl-CoA <=> Crotonoyl-CoA + H2O (R10782, EC 4.2.1.120). Catalysed by 4-hydroxybutyryl-CoA dehydratase / vinylacetyl-CoA-Delta-isomerase: abfD_1, abfD_2.
* Succinyl-CoA <=> Succinate. Succinyl-CoA + Acetate <=> Acetyl-CoA + Succinate (R10343, EC 2.8.3.18). Catalysed by succinyl-CoA:acetate CoA-transferase: cat1_1 (SPACI_002940), cat1_2 (SPACI_019470), cat1_3 (SPACI_038080).
* meso-2,3-Butanediol <=> (S)-Acetoin. meso-2,3-Butanediol + NAD+ <=> (S)-Acetoin + NADH + H+ (R10504, EC 1.1.1.-). Catalysed by (R,R)-butanediol dehydrogenase / meso-butanediol dehydrogenase / diacetyl reductase: ydjJ.
